# Protein modification > glycosylation > N-linked glycosylation > complex N-glycan maturation > class-II alpha-mannosidase II

Organism: Cucumis sativus L.
Source: MapMan bin assignment (PLAZA 5.0)

Genes assigned to this bin (1):
- CsaV3_3G041960

Identifier: 18.1.1.6.4
Parent bin: Protein modification > glycosylation > N-linked glycosylation > complex N-glycan maturation
